(R)-mevalonate biosynthesis in Botrytis tulipae

Class: Metabolic intermediate biosynthesis. Proteins placed by automatic annotation (unreviewed entries).

Sub-pathway: (R)-mevalonate from acetyl-CoA
Step 3 of 3: hydroxymethylglutaryl-CoA reductase (NADPH) (EC 1.1.1.34). Genes: BTUL_0140g00100 (A0A4Z1EIP4)
  (R)-mevalonate + 2 NADP(+) + CoA = (3S)-3-hydroxy-3-methylglutaryl-CoA + 2 NADPH + 2 H(+) [RHEA:15989]
